Target: TAS1R1
Organism: Homo sapiens
Evidence: text mining, prediction, high-throughput screens or automatic expansion of pathway diagrams; not curated as such by hand
Identifier: Q7RTX1
Protein name: Taste receptor type 1 member 1

Text-mined or predicted regulation:
1. CEBPA (CCAAT/enhancer-binding protein alpha) regulates transcription of TAS1R1 [PAZAR, DoRothEA confidence D; PMID 20219941]
2. ETS1 (Protein C-ets-1) regulates transcription of TAS1R1 [PAZAR, DoRothEA confidence D; PMID 20019798]
3. HNF4A (Hepatocyte nuclear factor 4-alpha) regulates transcription of TAS1R1 [PAZAR, DoRothEA confidence D; PMID 21646355]
4. Transcription factors without a cited paper, each regulates transcription of TAS1R1: SNAPC4 [ReMap, DoRothEA confidence D]; TFAP2C [PAZAR, DoRothEA confidence D]